Thiamine metabolism - Streptococcus uberis
KEGG pathway sub00730
Organism: Streptococcus uberis (Prokaryotes > Bacteria > Bacilli > Streptococcus)
Derived from the reference map by orthology, which does not show that the pathway is active here.
Class: Metabolism > Metabolism of cofactors and vitamins

[Reactions]
Adenylyl-[sulfur-carrier protein] => Thiocarboxy-[sulfur-carrier protein]. [Enzyme]-S-sulfanylcysteine + Adenylyl-[sulfur-carrier protein] + Reduced acceptor <=> AMP + Thiocarboxy-[sulfur-carrier protein] + [Enzyme]-cysteine + Acceptor (R07461, EC 2.8.1.4). Catalysed by tRNA uracil 4-sulfurtransferase: thiI (SUB0722).
Thiamin monophosphate => Thiamine. Thiamin monophosphate + H2O <=> Thiamine + Orthophosphate (R02135, EC 3.1.3.100). Catalysed by ribosome biogenesis GTPase / thiamine phosphate phosphatase: engC (SUB1641).
Thiamine => Thiamin diphosphate. ATP + Thiamine <=> AMP + Thiamin diphosphate (R00619, EC 2.7.6.2). Catalysed by thiamine pyrophosphokinase: thiN (SUB1639).
Thiamin diphosphate => Thiamin monophosphate. Thiamin diphosphate + H2O <=> Thiamin monophosphate + Orthophosphate (R00615, EC 3.6.1.-). Catalysed by ribosome biogenesis GTPase / thiamine phosphate phosphatase: engC.
Thiamin diphosphate => Thiamin triphosphate. Thiamin diphosphate + ADP <=> Thiamin triphosphate + AMP (R11319, EC 2.7.4.3). Catalysed by adenylate kinase: adk (SUB0089).
[Enzyme]-cysteine + L-Cysteine => [Enzyme]-S-sulfanylcysteine. [Enzyme]-cysteine + L-Cysteine <=> [Enzyme]-S-sulfanylcysteine + L-Alanine (R07460, EC 2.8.1.7). Catalysed by cysteine desulfurase: SUB0721, SUB0849.
